A KEGG organism pathway
Organism: Streptomyces nojiriensis (Prokaryotes > Bacteria > Actinomycetota > Streptomyces)
The steps and any description are KEGG's general ones. This genome's genes are matched to them by orthology.
Only part of this genome's gene assignments is listed here.

Reactions:
- Malonyl-CoA => 3,5,7,9,11,13,15-Heptaoxo-hexadecanoyl-[acp]. 8 Malonyl-CoA + Acyl-carrier protein <=> 3,5,7,9,11,13,15-Heptaoxo-hexadecanoyl-[acp] + 8 CO2 + 8 CoA (R09258, EC 2.3.1.-). Catalysed by minimal PKS ketosynthase (KS/KS alpha): JYK04_04012; minimal PKS chain-length factor (CLF/KS beta): JYK04_04013; minimal PKS acyl carrier protein: JYK04_04602.
- 3,5,7,9,11,13,15-Heptaoxo-hexadecanoyl-[acp] <=> 7,9,12-Octaketide intermediate 1 (R09259). Catalysed by minimal PKS ketosynthase (KS/KS alpha): JYK04_04012; minimal PKS chain-length factor (CLF/KS beta): JYK04_04013; minimal PKS acyl carrier protein: JYK04_04602.
- 7,9,12-Octaketide intermediate 1 => 7,9,12-Octaketide intermediate 2. 7,9,12-Octaketide intermediate 1 + NADPH + H+ <=> 7,9,12-Octaketide intermediate 2 + NADP+ (R09262, EC 1.1.1.-). Catalysed by ketoreductase: actIII_3 (JYK04_04015).
- Malonamoyl-[acyl-carrier protein] + Malonyl-CoA => 18-Carbamoyl-3,5,7,9,11,13,15,17-octaoxooctadecanoyl-[acp]. Malonamoyl-[acyl-carrier protein] + 8 Malonyl-CoA <=> 18-Carbamoyl-3,5,7,9,11,13,15,17-octaoxooctadecanoyl-[acp] + 8 CO2 + 8 CoA (R11516, EC 2.3.1.260). Catalysed by minimal PKS ketosynthase (KS/KS alpha): JYK04_04012; minimal PKS chain-length factor (CLF/KS beta): JYK04_04013; minimal PKS acyl carrier protein: JYK04_04602.
- 18-Carbamoyl-3,5,7,9,11,13,15,17-octaoxooctadecanoyl-[acp] => C-9 Reduced nonaketamide. 18-Carbamoyl-3,5,7,9,11,13,15,17-octaoxooctadecanoyl-[acp] + NADPH + H+ <=> C-9 Reduced nonaketamide + NADP+ (R06642, EC 1.1.1.-). Catalysed by ketoreductase: actIII_3.
- Malonyl-CoA => 3,5,7,9,11,13,15,17,19-Nonaoxo-eicosanoyl-[acp]. 10 Malonyl-CoA + Acyl-carrier protein <=> 3,5,7,9,11,13,15,17,19-Nonaoxo-eicosanoyl-[acp] + 10 CO2 + 10 CoA (R06643, EC 2.3.1.235, 2.3.1.-). Catalysed by minimal PKS ketosynthase (KS/KS alpha): JYK04_04012; minimal PKS chain-length factor (CLF/KS beta): JYK04_04013; minimal PKS acyl carrier protein: JYK04_04602.
- 7,9,12-Decaketide intermediate 1 => 7,9,12-Decaketide intermediate 2. 7,9,12-Decaketide intermediate 1 + NADPH + H+ <=> 7,9,12-Decaketide intermediate 2 + NADP+ (R09263, EC 1.1.1.-). Catalysed by ketoreductase: actIII_3.
- Acetyl-CoA + Malonyl-CoA => 3,5,7,9,11,13,15-Heptaoxo-hexadecanoyl-[acp]. Acetyl-CoA + 7 Malonyl-CoA + Acyl-carrier protein <=> 3,5,7,9,11,13,15-Heptaoxo-hexadecanoyl-[acp] + 7 CO2 + 7 CoA (R06635, EC 2.3.1.-). Catalysed by minimal PKS ketosynthase (KS/KS alpha): JYK04_04012; minimal PKS chain-length factor (CLF/KS beta): JYK04_04013; minimal PKS acyl carrier protein: JYK04_04602.
- Butanoyl-CoA + Malonyl-CoA => 3,5,7,9,11,13,15-Heptaoxo-octadecanoyl-[acp]. Butanoyl-CoA + 7 Malonyl-CoA + Acyl-carrier protein <=> 3,5,7,9,11,13,15-Heptaoxo-octadecanoyl-[acp] + 7 CO2 + 7 CoA (R06637, EC 2.3.1.-). Catalysed by minimal PKS ketosynthase (KS/KS alpha): JYK04_04012; minimal PKS chain-length factor (CLF/KS beta): JYK04_04013; minimal PKS acyl carrier protein: JYK04_04602.
- Malonyl-CoA + Propanoyl-CoA => 3,5,7,9,11,13,15,17,19-Nonaoxo-henicosanoyl-[acp]. Propanoyl-CoA + 9 Malonyl-CoA + Acyl-carrier protein <=> 3,5,7,9,11,13,15,17,19-Nonaoxo-henicosanoyl-[acp] + 9 CO2 + 9 CoA (R06644, EC 2.3.1.-). Catalysed by minimal PKS ketosynthase (KS/KS alpha): JYK04_04012; minimal PKS chain-length factor (CLF/KS beta): JYK04_04013; minimal PKS acyl carrier protein: JYK04_04602.
- Links 7,9,12-Decaketide intermediate 4 and 7,9,12-Decaketide intermediate 5. 7,9,12-Decaketide intermediate 4 + NADPH + H+ <=> 7,9,12-Decaketide intermediate 5 + NADP+ (R09264, EC 1.1.1.-). Catalysed by ketoreductase: actIII_3.
- Butanoyl-CoA + Malonyl-CoA => 3,5,7,9,11,13,15,17,19-Nonaoxo-docosanoyl-[acp]. Butanoyl-CoA + 9 Malonyl-CoA + Acyl-carrier protein <=> 3,5,7,9,11,13,15,17,19-Nonaoxo-docosanoyl-[acp] + 9 CO2 + 9 CoA (R06645, EC 2.3.1.-). Catalysed by minimal PKS ketosynthase (KS/KS alpha): JYK04_04012; minimal PKS chain-length factor (CLF/KS beta): JYK04_04013; minimal PKS acyl carrier protein: JYK04_04602.

This pathway is Biosynthesis of type II polyketide backbone - Streptomyces nojiriensis.
KEGG pathway snf01056
Class: Metabolism > Metabolism of terpenoids and polyketides
